Organism: Hydrogenophaga aromaticivorans. Proteins placed by automatic annotation (unreviewed entries).

Member: D-alanine--D-alanine ligase (EC 6.3.2.4). Genes: ddl (F3K02_00510, A0A7Y8GSX3)
  2 D-alanine + ATP = D-alanyl-D-alanine + ADP + phosphate + H(+) [RHEA:11224]
Member: UDP-N-acetylmuramate dehydrogenase (EC 1.3.1.98). Genes: murB (F3K02_22970, A0A7Y8H1Y7)
  UDP-N-acetyl-alpha-D-muramate + NADP(+) = UDP-N-acetyl-3-O-(1-carboxyvinyl)-alpha-D-glucosamine + NADPH + H(+) [RHEA:12248]
Member: glutamate racemase (EC 5.1.1.3). Genes: murI (F3K02_08670, A0A7Y8GVS8)
  L-glutamate = D-glutamate [RHEA:12813]
Member: UDP-N-acetylmuramoyl-L-alanine--D-glutamate ligase (EC 6.3.2.9). Genes: murD (F3K02_00530, A0A7Y8KVS2)
  UDP-N-acetyl-alpha-D-muramoyl-L-alanine + D-glutamate + ATP = UDP-N-acetyl-alpha-D-muramoyl-L-alanyl-D-glutamate + ADP + phosphate + H(+) [RHEA:16429]
Member: UDP-N-acetylglucosamine 1-carboxyvinyltransferase (EC 2.5.1.7). Genes: murA (F3K02_02360, A0A7Y8KW27)
  phosphoenolpyruvate + UDP-N-acetyl-alpha-D-glucosamine = UDP-N-acetyl-3-O-(1-carboxyvinyl)-alpha-D-glucosamine + phosphate [RHEA:18681]
Member: UDP-N-acetylmuramate--L-alanine ligase (EC 6.3.2.8). Genes: murC (F3K02_00515, A0A7Y8GTD0)
  UDP-N-acetyl-alpha-D-muramate + L-alanine + ATP = UDP-N-acetyl-alpha-D-muramoyl-L-alanine + ADP + phosphate + H(+) [RHEA:23372]
Member: UDP-N-acetylmuramoyl-L-alanyl-D-glutamate--2,6-diaminopimelate ligase (EC 6.3.2.13). Genes: murE (F3K02_00545, A0A7Y8KUY2)
  UDP-N-acetyl-alpha-D-muramoyl-L-alanyl-D-glutamate + meso-2,6-diaminopimelate + ATP = UDP-N-acetyl-alpha-D-muramoyl-L-alanyl-gamma-D-glutamyl-meso-2,6-diaminopimelate + ADP + phosphate + H(+) [RHEA:23676]
Member: peptidoglycan glycosyltransferase (EC 2.4.99.28). Genes: rodA (F3K02_00445, A0A7Y8GRU9), F3K02_02475 (A0A7Y8GSM8), ftsW (F3K02_00525, A0A7Y8GSU0), mtgA (F3K02_00465, A0A7Y8KV81), F3K02_25405 (A0A7Y8KZZ8), F3K02_25400 (A0A7Y8L0U5)
  [GlcNAc-(1->4)-Mur2Ac(oyl-L-Ala-gamma-D-Glu-L-Lys-D-Ala-D-Ala)](n)-di-trans,octa-cis-undecaprenyl diphosphate + beta-D-GlcNAc-(1->4)-Mur2Ac(oyl-L-Ala-gamma-D-Glu-L-Lys-D-Ala-D-Ala)-di-trans,octa-cis-undecaprenyl diphosphate = [GlcNAc-(1->4)-Mur2Ac(oyl-L-Ala-gamma-D-Glu-L-Lys-D-Ala-D-Ala)](n+1)-di-trans,octa-cis-undecaprenyl diphosphate + di-trans,octa-cis-undecaprenyl diphosphate + H(+) [RHEA:23708]
Member: UDP-N-acetylmuramoyl-tripeptide--D-alanyl-D-alanine ligase (EC 6.3.2.10). Genes: murF (F3K02_00540, A0A7Y8KV85)
  D-alanyl-D-alanine + UDP-N-acetyl-alpha-D-muramoyl-L-alanyl-gamma-D-glutamyl-meso-2,6-diaminopimelate + ATP = UDP-N-acetyl-alpha-D-muramoyl-L-alanyl-gamma-D-glutamyl-meso-2,6-diaminopimeloyl-D-alanyl-D-alanine + ADP + phosphate + H(+) [RHEA:28374]
Member: phospho-N-acetylmuramoyl-pentapeptide-transferase (EC 2.7.8.13). Genes: mraY (F3K02_00535, A0A7Y8KW98)
  UDP-N-acetyl-alpha-D-muramoyl-L-alanyl-gamma-D-glutamyl-meso-2,6-diaminopimeloyl-D-alanyl-D-alanine + di-trans,octa-cis-undecaprenyl phosphate = di-trans,octa-cis-undecaprenyl diphospho-N-acetyl-alpha-D-muramoyl-L-alanyl-D-glutamyl-meso-2,6-diaminopimeloyl-D-alanyl-D-alanine + UMP [RHEA:28386]
Member: undecaprenyldiphospho-muramoylpentapeptide beta-N-acetylglucosaminyltransferase (EC 2.4.1.227). Genes: murG (F3K02_00520, A0A7Y8GRW2)
  di-trans,octa-cis-undecaprenyl diphospho-N-acetyl-alpha-D-muramoyl-L-alanyl-D-glutamyl-meso-2,6-diaminopimeloyl-D-alanyl-D-alanine + UDP-N-acetyl-alpha-D-glucosamine = di-trans,octa-cis-undecaprenyl diphospho-[N-acetyl-alpha-D-glucosaminyl-(1->4)]-N-acetyl-alpha-D-muramoyl-L-alanyl-D-glutamyl-meso-2,6-diaminopimeloyl-D-alanyl-D-alanine + UDP + H(+) [RHEA:31227]
Other members. Genes: F3K02_09305 (A0A7Y8GV53), F3K02_14480 (A0A7Y8GX22), mrdA (F3K02_17265, A0A7Y8GZD0), ftsI (F3K02_00550, A0A7Y8KW10), F3K02_17860 (A0A7Y8KXW7), murJ (F3K02_10950, A0A7Y8KY51)

Pathway: peptidoglycan biosynthesis (cell wall biogenesis) in Hydrogenophaga aromaticivorans.
